Organism: Actibacterium naphthalenivorans. Proteins placed by automatic annotation (unreviewed entries).

Sub-pathway: protein N(6)-(lipoyl)lysine from octanoyl-[acyl-carrier-protein]
Step 1 of 2: lipoyl(octanoyl) transferase (EC 2.3.1.181). Genes: lipB (GGR17_002878, A0A840CJW6)
  octanoyl-[ACP] + L-lysyl-[protein] = N(6)-octanoyl-L-lysyl-[protein] + holo-[ACP] + H(+) [RHEA:17665]
Step 2 of 2: lipoyl synthase (EC 2.8.1.8). Genes: lipA (GGR17_002093, A0A840C8J8)
  [[Fe-S] cluster scaffold protein carrying a second [4Fe-4S](2+) cluster] + N(6)-octanoyl-L-lysyl-[protein] + 2 oxidized [2Fe-2S]-[ferredoxin] + 2 S-adenosyl-L-methionine + 4 H(+) = [[Fe-S] cluster scaffold protein] + N(6)-[(R)-dihydrolipoyl]-L-lysyl-[protein] + 4 Fe(3+) + 2 hydrogen sulfide + 2 5'-deoxyadenosine + 2 L-methionine + 2 reduced [2Fe-2S]-[ferredoxin] [RHEA:16585]

Pathway: protein lipoylation via endogenous pathway (protein modification) in Actibacterium naphthalenivorans.
